One subsystem of Gut microbiome atlas model msp_0320, a genome-scale metabolic model of unclassified Prevotella (metagenomic species pangenome msp_0320): 5 reactions.
The model file names no subsystems; reactions are grouped by the subsystem or pathway that their identifiers have in BiGG, VMH, KEGG or MetaCyc, so a group may be only a fragment of its pathway.

1. L-Leucine:2-oxoglutarate aminotransferase, EC 2.6.1.42, 2.6.1.6, 2.6.1.67
   2-Oxoglutarate + L-Leucine <-> L-Glutamate + 4MOP  (cytosol)

2. L-Valine:2-oxoglutarate aminotransferase, EC 2.6.1.42, 2.6.1.6
   2-Oxoglutarate + L-Valine <-> L-Glutamate + 3-Methyl-2-oxobutanoate  (cytosol)

3. L-Isoleucine:2-oxoglutarate aminotransferase, EC 2.6.1.42
   2-Oxoglutarate + L-Isoleucine <-> L-Glutamate + 3MOP  (cytosol)

4. Propanoyl-CoA:carbon-dioxide ligase (ADP-forming), EC 6.4.1.3
   ATP + Propionyl-CoA + H2CO3 -> ADP + Phosphate + H+ + D-methylmalonyl-CoA  (cytosol)

5. 3-Methylbutanoyl-CoA:(acceptor) 2,3-oxidoreductase, EC 1.3.99.3, 1.3.99.10
   FADH2 + Dimethylacryloyl-CoA -> FAD + Isovaleryl-CoA  (cytosol)

Subsystem: Valine, leucine and isoleucine degradation